Vesicle trafficking > post-Golgi trafficking > coat protein recruiting > ARF-GTPase guanyl-nucleotide exchange > ARF-GEF factor (GBF)
Salvia bowleyana, MapMan bin assignment (PLAZA 5.0)

Identifier: 22.3.2.2.1
Parent bin: Vesicle trafficking > post-Golgi trafficking > coat protein recruiting > ARF-GTPase guanyl-nucleotide exchange

Genes assigned to this bin (3):
- SalBow7G0484
- SalBow2G3514
- SalBow1G3759
